436397.5 (emmamglass/ProbioticsAndWomensHealth): Starch and sucrose metabolism
Organism: Streptomyces sudanensis
11 reactions and 20 genes.
The model file names no subsystems; reactions are grouped by the subsystem or pathway that their identifiers have in BiGG, VMH, KEGG or MetaCyc, so a group may be only a fragment of its pathway.
Identifiers like srn:A4G23_04020 are KEGG genes, often of other species, which seem to stand in for this genome's matching genes.

1. 1,4-alpha-D-Glucan:orthophosphate alpha-D-glucosyltransferase (rxn31426_c), EC 2.4.1.1
   Glucose-1-phosphate + Amylose ⇌ Starch + Phosphate  (cytosol)
   Genes: srn:A4G23_04020 or srn:A4G23_01725 or theu:HPC62_18380

2. maltose glucohydrolase (rxn32595_c), EC 3.2.1.20
   Maltose + H2O ⇌ 2 ALPHA-D-GLUCOSE  (cytosol)
   Genes: srn:A4G23_01396 or dco:SAMEA4475696_1400 or srn:A4G23_00644

3. R06088 (rxn28256_c), EC 3.2.1.20, 3.2.1.26, 3.2.1.48
   H2O + Sucrose ⇌ ALPHA-D-GLUCOSE + FRUCTOSE  (cytosol)
   Genes: srn:A4G23_01396 or dco:SAMEA4475696_1400 or srn:A4G23_00644

4. Hexokinase (rxn38344_c), EC 2.7.1.1, 2.7.1.4
   FRUCTOSE + ATP ⇌ ADP + H+ + 6-O-phosphonato-beta-D-fructofuranose  (cytosol)
   Genes: srn:A4G23_04722

5. Maltose alpha-D-glucosylmutase (rxn15226_c), EC 5.4.99.16
   Maltose ⇌ TRHL  (cytosol)
   Genes: srn:A4G23_04018

6. R06228 (rxn38812_c), EC 3.1.3.12
   Trehalose 6-phosphate + H2O ⇌ TRHL + Phosphate  (cytosol)
   Genes: nod:FOH10_28950 or miz:BAB75_03510 or srn:A4G23_02443

7. Alpha,Alpha-Trehalase (Vacuolar) (rxn30442_c), EC 3.2.1.28
   H2O + TRHL ⇌ 2 D-Glucose  (cytosol)
   Genes: tni:TVNIR_1094 or mthn:4412656_03557

8. D-Glucoside glucohydrolase (rxn06403_c), EC 3.2.1.21
   D-Glucoside + H2O ⇌ ROH + D-Glucose  (cytosol)
   Genes: noa:BKM31_32915 or mfol:DXT68_14260 or lxy:O159_27230 or now:GBF35_11770

9. ATP:alpha-maltose 1-phosphotransferase (rxn16792_c), EC 2.7.1.175
   ATP + Maltose ⇌ 4-O-alpha-D-glucopyranosyl-1-O-phosphonato-alpha-D-glucopyranose + ADP + H+  (cytosol)
   Genes: srn:A4G23_04017 or bcv:Bcav_1335

10. Cellobiose Glucohydrolase (rxn33580_c), EC 3.2.1.21
   CELB + H2O ⇌ 2 beta-D-Glucose  (cytosol)
   Genes: noa:BKM31_32915 or mfol:DXT68_14260 or lxy:O159_27230 or now:GBF35_11770

11. Udpglucose:D-Glucose-6-Phosphate 1-Alpha-D-Glucosyltransferase, Nucleus (rxn35505_c), EC 2.4.1.15
   UDP-glucose + 6-O-phosphonato-alpha-D-glucopyranose ⇌ UDP + Trehalose 6-phosphate  (cytosol)
   Genes: srn:A4G23_02442